Pathway: Glycerolipid metabolism - Desulfurella acetivorans
KEGG pathway dav00561
Organism: Desulfurella acetivorans (Prokaryotes > Bacteria > Campylobacterota > Desulfurella)
Genes are placed on KEGG's reference pathway by orthology. The organism may not use every step.
Class: Metabolism > Lipid metabolism

[Reactions]
  1-Acyl-sn-glycerol 3-phosphate => Phosphatidate. Phosphatidate + CoA <=> 1-Acyl-sn-glycerol 3-phosphate + Acyl-CoA (R02241, EC 2.3.1.51). Catalysed by 1-acyl-sn-glycerol-3-phosphate acyltransferase: DESACE_02945.
  Acyl phosphate + sn-Glycerol 3-phosphate => 1-Acyl-sn-glycerol 3-phosphate. Acyl phosphate + sn-Glycerol 3-phosphate <=> 1-Acyl-sn-glycerol 3-phosphate + Orthophosphate (R12241, EC 2.3.1.275). Catalysed by acyl phosphate:glycerol-3-phosphate acyltransferase: DESACE_03215.
  D-Glycerate => 2-Phospho-D-glycerate. D-Glycerate + ATP <=> 2-Phospho-D-glycerate + ADP (R08572, EC 2.7.1.165). Catalysed by glycerate 2-kinase: DESACE_00570.
  Acyl-[acyl-carrier protein] => Acyl phosphate. Acyl-[acyl-carrier protein] + Orthophosphate <=> Acyl phosphate + Acyl-carrier protein (R12240, EC 2.3.1.274). Catalysed by phosphate acyltransferase: DESACE_05525.
